A KEGG organism pathway
Organism: Amphiprion ocellaris (clown anemonefish) (Eukaryotes > Animals > Fishes > other Teleostei)
Projected from a reference pathway through KEGG orthologs, so not all of it need apply to this organism.

Reactions
Morphine (BAN) => Morphine-3-glucuronide. Morphine + UDP-glucuronate <=> Morphine-3-glucuronide + UDP (R08262, EC 2.4.1.17). Catalysed by glucuronosyltransferase: 111571828, 111565959, 111565989, 111580387, 111580425, ugt2b3 (111580426), 111571303.
Morphine (BAN) => Morphine-6-glucuronide. Morphine + UDP-glucuronate <=> Morphine-6-glucuronide + UDP (R08263, EC 2.4.1.17). Catalysed by glucuronosyltransferase: 111571828, 111565959, 111565989, 111580387, 111580425, ugt2b3, 111571303.
Codeine (USP) => Codeine-6-glucuronide. UDP-glucuronate + Codeine <=> UDP + Codeine-6-glucuronide (R08261, EC 2.4.1.17). Catalysed by glucuronosyltransferase: 111571828, 111565959, 111565989, 111580387, 111580425, ugt2b3, 111571303.
Tamoxifen (INN) => Tamoxifen N-oxide. Tamoxifen + Oxygen + NADPH + H+ <=> Tamoxifen N-oxide + NADP+ + H2O (R08266, EC 1.14.13.8). Catalysed by dimethylaniline monooxygenase (N-oxide forming) / hypotaurine monooxygenase: 111577511, 111577512, 111577520, 111577525.
Aldophosphamide => 4-Glutathionyl cyclophosphamide. Aldophosphamide + Glutathione <=> 4-Glutathionyl cyclophosphamide + H2O (R08280, EC 2.5.1.18). Catalysed by glutathione S-transferase: mgst2 (111573627), mgst3b (111574660), 111575699, 111575710, gstt2 (111573058), 111576129, 111576130, 111576131, 111576132, 111576133, 111576134, 111576135, 111572204, 111572205, 111572206, 111572207, gsta.1 (111581407), 111586005, gstt1a (111584020), 111580714, 111580715, 111580716, mgst3a (111587350), mgst1.1 (111579282), 111576124; glutathione S-transferase kappa 1: 111582043, 111576829, 111576831.
Aldophosphamide => Alcophosphamide. Aldophosphamide + NADH + H+ <=> Alcophosphamide + NAD+ (R08281, EC 1.1.1.1). Catalysed by S-(hydroxymethyl)glutathione dehydrogenase / alcohol dehydrogenase: 111562574, 111562590, 111562591, 111562592, 111562593, 111588371, 111588373, 111568344.
Aldophosphamide => Carboxyphosphamide. Aldophosphamide + NAD+ + H2O <=> Carboxyphosphamide + NADH + H+ (R08282, EC 1.2.1.5). Catalysed by aldehyde dehydrogenase (NAD(P)+): aldh3b4 (111568327), aldh3b1 (111578008), 111581062, aldh1a3 (111563317).
Aldophosphamide => Carboxyphosphamide. Aldophosphamide + NADP+ + H2O <=> Carboxyphosphamide + NADPH + H+ (R08283, EC 1.2.1.5). Catalysed by aldehyde dehydrogenase (NAD(P)+): aldh3b4, aldh3b1, 111581062, aldh1a3.
2-Phenyl-1,3-propanediol monocarbamate => 3-Carbamoyl-2-phenylpropionaldehyde. 2-Phenyl-1,3-propanediol monocarbamate + NAD+ <=> 3-Carbamoyl-2-phenylpropionaldehyde + NADH + H+ (R08306, EC 1.1.1.1). Catalysed by S-(hydroxymethyl)glutathione dehydrogenase / alcohol dehydrogenase: 111562574, 111562590, 111562591, 111562592, 111562593, 111588371, 111588373, 111568344.
3-Carbamoyl-2-phenylpropionaldehyde => 3-Carbamoyl-2-phenylpropionic acid. 3-Carbamoyl-2-phenylpropionaldehyde + NAD+ + H2O <=> 3-Carbamoyl-2-phenylpropionic acid + NADH + H+ (R08307, EC 1.2.1.5). Catalysed by aldehyde dehydrogenase (NAD(P)+): aldh3b4, aldh3b1, 111581062, aldh1a3.
4-Hydroxy-5-phenyltetrahydro-1,3-oxazin-2-one => 5-Phenyl-1,3-oxazinane-2,4-dione. 4-Hydroxy-5-phenyltetrahydro-1,3-oxazin-2-one + NAD+ <=> 5-Phenyl-1,3-oxazinane-2,4-dione + NADH + H+ (R08310, EC 1.1.1.1). Catalysed by S-(hydroxymethyl)glutathione dehydrogenase / alcohol dehydrogenase: 111562574, 111562590, 111562591, 111562592, 111562593, 111588371, 111588373, 111568344.
Didemethylcitalopram => Citalopram aldehyde. Didemethylcitalopram + H2O + Oxygen <=> Citalopram aldehyde + Ammonia + Hydrogen peroxide (R08348, EC 1.4.3.4). Catalysed by monoamine oxidase: maoa (111563864), si:ch211-127i16.2 (111579096).
Citalopram aldehyde => Citalopram propionic acid. Citalopram aldehyde + H2O + Oxygen <=> Citalopram propionic acid + Hydrogen peroxide (R08349, EC 1.2.3.1). Catalysed by aldehyde oxidase: aox6 (111570749).
Demethylcitalopram => Citalopram aldehyde. Demethylcitalopram + Oxygen + H2O <=> Citalopram aldehyde + Methylamine + Hydrogen peroxide (R08347, EC 1.4.3.4). Catalysed by monoamine oxidase: maoa, si:ch211-127i16.2.
Citalopram (USP/INN) => Citalopram aldehyde. Citalopram + Oxygen + H2O <=> Citalopram aldehyde + Dimethylamine + Hydrogen peroxide (R08346, EC 1.4.3.4). Catalysed by monoamine oxidase: maoa, si:ch211-127i16.2.

Compounds on the reference map, across all species
Acrolein; Morphine; Hydroxytamoxifen; Codeine; Chloroacetaldehyde; Carbamazepine; Ifosfamide; Lidocaine; Tamoxifen; Methadone; Valproic acid; Oxcarbazepine; 10-Hydroxycarbazepine; Dihydroxycarbazepine; Carbamazepine-10,11-epoxide; Felbamate; Citalopram; 4-Hydroxycyclophosphamide; 4-Ketocyclophosphamide; Aldophosphamide; Carboxyphosphamide; Phosphoramide mustard; Cyclophosphamide; Levomethadyl acetate; 2,6-Dimethylaniline; 4-Glutathionyl cyclophosphamide; Normorphine; alpha-Hydroxytamoxifen; Tamoxifen N-oxide; N-Desmethyltamoxifen; Endoxifen; N,N-Didesmethyltamoxifen; alpha-Hydroxy-N-desmethyltamoxifen; Dechloroethylcyclophosphamide; Alcophosphamide; Nornitrogen mustard; 4-Hydroxyifosfamide; 4-Ketoifosfamide; 2-Dechloroethylifosfamide; Aldoifosfamide; Carboxyifosfamide; Alcoifosfamide; Isophosphoramide mustard; 3-Hydroxylidocaine; Monoethylglycinexylidide; Glycinexylidide; 4-Hydroxy-2,6-dimethylaniline; 2-Amino-3-methylbenzoate; 3-Hydroxymonoethylglycinexylidide; Norcodeine; Codeine-6-glucuronide; Morphine-6-glucuronide; 2-Hydroxyfelbamate; p-Hydroxyfelbamate; 2-Phenyl-1,3-propanediol monocarbamate; 3-Carbamoyl-2-phenylpropionaldehyde; 3-Carbamoyl-2-phenylpropionic acid; Atropaldehyde; 4-Hydroxy-5-phenyltetrahydro-1,3-oxazin-2-one; 5-Phenyl-1,3-oxazinane-2,4-dione; 2-Hydroxycarbamazepine; 3-Hydroxycarbamazepine; 2,3-Dihydroxycarbamazepine; 2-Hydroxyiminostilbene; 2H-Dibenz[b,f]azepin-2-one; Carbamazepine-o-quinone; Citalopram N-oxide; Demethylcitalopram; Didemethylcitalopram; Citalopram propionic acid; Citalopram aldehyde; Morphine-3-glucuronide; 2-n-Propyl-4-pentenoic acid; 4-Hydroxyvalproic acid; 5-Hydroxyvalproic acid; 3-Hydroxyvalproic acid; 3-Oxovalproic acid; 2-n-Propyl-2-pentenoic acid; 2-n-Propyl-3-pentenoic acid; 2-n-Propyl-4-oxopentanoic acid; 2-Propyl-2,4-pentadienoic acid; 2-Propylsuccinic acid; 2-Propylglutaric acid; 2-Ethylidene-1,5-dimethyl-3,3-diphenylpyrrolidine; 2-Ethyl-5-methyl-3,3-diphenyl-1-pyrroline; L-alpha-Acetyl-N-normethadol; L-alpha-Acetyl-N,N-dinormethadol

The pathway described above: Drug metabolism - cytochrome P450 - Amphiprion ocellaris (clown anemonefish)
KEGG pathway aoce00982
Class: Metabolism > Xenobiotics biodegradation and metabolism
